Medtr5g076270 targets
Medicago truncatula, PlantRegMap

Method: promoter motif matches that lie in conserved elements or pass the FunTFBS conservation filter

Targets with a functional binding site (FunTFBS) (7):
Medtr1g085750 Medtr7g083590 Medtr5g086310 Medtr5g016320 Medtr1g105290 Medtr7g050520 Medtr2g094010

Targets with a motif in a conserved element (78):
Medtr0055s0080, Medtr0055s0130, Medtr0082s0280, Medtr0082s0290, Medtr0511s0010, Medtr0568s0010, Medtr1g036410, Medtr1g058280, Medtr1g059520, Medtr1g070435, Medtr1g077240, Medtr1g088735, Medtr2g005240, Medtr2g019190, Medtr2g023110, Medtr2g023120, Medtr2g023620, Medtr2g033835, Medtr2g043960, Medtr2g055030, Medtr2g056040, Medtr2g092980, Medtr2g435930, Medtr3g071540, Medtr3g082750,
Medtr3g084270, Medtr3g095190, Medtr3g109010, Medtr3g109650, Medtr3g112150, Medtr3g117500, Medtr3g434780, Medtr3g462750, Medtr4g010160, Medtr4g013220, Medtr4g048210, Medtr4g048320, Medtr4g051648, Medtr4g056480, Medtr4g061270, Medtr4g074660, Medtr4g080083, Medtr4g082860, Medtr4g087740, Medtr4g113360, Medtr4g114570, Medtr4g120400, Medtr4g123670, Medtr4g124900, Medtr4g133928,
Medtr4g134210, Medtr5g035150, Medtr5g053250, Medtr5g067010, Medtr5g076270, Medtr5g076280, Medtr6g024145, Medtr6g032830, Medtr6g086280, Medtr7g011440, Medtr7g056360, Medtr7g085410, Medtr7g101950, Medtr7g102070, Medtr7g102120, Medtr7g109740, Medtr7g110790, Medtr7g117695, Medtr8g007595, Medtr8g009950, Medtr8g016510, Medtr8g018020, Medtr8g080280, Medtr8g089730, Medtr8g092555,
Medtr8g092580, Medtr8g107300, Medtr8g468990
